DNA replication in Solimonas aquatica

Class: Genetic information processing. Proteins placed by automatic annotation (unreviewed entries).

Member: ribonucleoside-diphosphate reductase (EC 1.17.4.1). Genes: SAMN04488038_11070 (A0A1H9IJY5), SAMN04488038_11541 (A0A1H9L6E2), SAMN04488038_11542 (A0A1H9L6N1)
  a 2'-deoxyribonucleoside 5'-diphosphate + [thioredoxin]-disulfide + H2O = a ribonucleoside 5'-diphosphate + [thioredoxin]-dithiol [RHEA:23252]
